Fatty Acid Metabolism in Mycobacterium noviomagense DSM 45145
Subsystem of EMBL GEMs Mycobacterium noviomagense DSM 45145, a genome-scale metabolic model of Mycobacterium noviomagense DSM 45145. It holds 10 reactions and 8 genes.
The model file names no subsystems; reactions are grouped by the subsystem or pathway that their identifiers have in BiGG, VMH, KEGG or MetaCyc, so a group may be only a fragment of its pathway.

reaction | equation | compartment | EC | gene rule | PMID
DESAT16: Palmitoyl CoA desaturase  n C160CoA   n C161CoA | H+ + Nicotinamide adenine dinucleotide phosphate - reduced + O2 + Palmitoyl-CoA (n-C16:0CoA) => 2 H2O + Hexadecenoyl-CoA (n-C16:1CoA) + Nicotinamide adenine dinucleotide phosphate | cytosol | 1.14.19.1 | WP_083086339.1 | -
DESAT18: Stearoyl CoA desaturase  n C180CoA   n C181CoA | H+ + Nicotinamide adenine dinucleotide phosphate - reduced + O2 + Stearoyl-CoA (n-C18:0CoA) => 2 H2O + Nicotinamide adenine dinucleotide phosphate + Octadecenoyl-CoA (n-C18:1CoA) | cytosol | 1.14.19.1 | WP_083085556.1 or WP_083089563.1 | -
FAO1: Fatty acid oxidation (tetradecanoate) | ATP + 7 Coenzyme A + 6 Flavin adenine dinucleotide oxidized + 6 H2O + 6 Nicotinamide adenine dinucleotide + Tetradecanoate (n-C14:0) => 7 Acetyl-CoA + AMP + 6 Flavin adenine dinucleotide reduced + 6 H+ + 6 Nicotinamide adenine dinucleotide - reduced + Diphosphate | cytosol | - | WP_083087616.1 and WP_083087617.1 and WP_083087760.1 and WP_083089383.1 | -
FAO10 | ATP + 9 Coenzyme A + 7 Flavin adenine dinucleotide oxidized + 8 H2O + 8 Nicotinamide adenine dinucleotide + Octadecenoate (n-C18:1) => 9 Acetyl-CoA + AMP + 7 Flavin adenine dinucleotide reduced + 8 H+ + 8 Nicotinamide adenine dinucleotide - reduced + Diphosphate | cytosol | - | WP_083087616.1 and WP_083087617.1 and WP_083087760.1 and WP_083089383.1 | -
FAO11 | ATP + 8 Coenzyme A + 6 Flavin adenine dinucleotide oxidized + 7 H2O + Hexadecenoate (n-C16:1) + 7 Nicotinamide adenine dinucleotide => 8 Acetyl-CoA + AMP + 6 Flavin adenine dinucleotide reduced + 7 H+ + 7 Nicotinamide adenine dinucleotide - reduced + Diphosphate | cytosol | - | WP_083087616.1 and WP_083087617.1 and WP_083087760.1 and WP_083089383.1 | -
FAO2: Fatty acid oxidation (n-C16:0) | ATP + 8 Coenzyme A + 7 Flavin adenine dinucleotide oxidized + 7 H2O + Hexadecanoate (n-C16:0) + 7 Nicotinamide adenine dinucleotide => 8 Acetyl-CoA + AMP + 7 Flavin adenine dinucleotide reduced + 7 H+ + 7 Nicotinamide adenine dinucleotide - reduced + Diphosphate | cytosol | - | WP_083087616.1 and WP_083087617.1 and WP_083087760.1 and WP_083089383.1 | -
FAO3: Fatty acid oxidation (octadecanoate) | ATP + 9 Coenzyme A + 8 Flavin adenine dinucleotide oxidized + 8 H2O + 8 Nicotinamide adenine dinucleotide + Octadecanoate (n-C18:0) => 9 Acetyl-CoA + AMP + 8 Flavin adenine dinucleotide reduced + 8 H+ + 8 Nicotinamide adenine dinucleotide - reduced + Diphosphate | cytosol | - | WP_083087616.1 and WP_083087617.1 and WP_083087760.1 and WP_083089383.1 | -
FAS200 | 3 H+ + Malonyl-CoA + 2 Nicotinamide adenine dinucleotide phosphate - reduced + Octadecanoate (n-C18:0) => CO2 + Coenzyme A + H2O + 2 Nicotinamide adenine dinucleotide phosphate + Arachidic acid | cytosol | - | - | -
MCD: Malonyl-CoA Decarboxylase cytoplasmic | H+ + Malonyl-CoA => Acetyl-CoA + CO2 | cytosol | 4.1.1.9 | WP_083088387.1 | -
PLCD | H2O + Phosphatidyl 1D myo inositol => 1,2-Diacyl-sn-glycerol (dihexadecanoyl, n-C16:0) + H+ + 1D-myo-Inositol 1-phosphate | cytosol | - | - | -

Genes: WP_083086339.1, WP_083085556.1, WP_083089563.1, WP_083087616.1, WP_083087617.1, WP_083087760.1, WP_083089383.1, WP_083088387.1